Organism: Pseudotabrizicola algicola. Proteins placed by automatic annotation (unreviewed entries).

Sub-pathway: L-lysine from L-alpha-aminoadipate (fungal route)
Step 3 of 3: saccharopine dehydrogenase (NAD(+), L-lysine-forming) (EC 1.5.1.7). Genes: G3572_11135 (A0A6B3RUN2)
  L-saccharopine + NAD(+) + H2O = L-lysine + 2-oxoglutarate + NADH + H(+) [RHEA:12440]

Pathway: L-lysine biosynthesis via AAA pathway (amino-acid biosynthesis) in Pseudotabrizicola algicola.
